Pathway: Galactose metabolism - Aotus nancymaae (Ma's night monkey)
KEGG pathway anan00052
Organism: Aotus nancymaae (Ma's night monkey) (Eukaryotes > Animals > Mammals > Primates)
Derived from the reference map by orthology, which does not show that the pathway is active here.
Class: Metabolism > Carbohydrate metabolism

## Galactose degradation, Leloir pathway, galactose => alpha-D-glucose-1P (module M00632, complete in this genome)
(1) D-Galactose <=> alpha-D-Galactose (R10619, EC 5.1.3.3). Catalysed by aldose 1-epimerase: GALM (105733103).
(2) alpha-D-Galactose => alpha-D-Galactose 1-phosphate. ATP + alpha-D-Galactose <=> ADP + alpha-D-Galactose 1-phosphate (R01092, EC 2.7.1.6). Catalysed by galactokinase: GALK1 (105718117).
(3) alpha-D-Galactose 1-phosphate + UDP-glucose <=> UDP-alpha-D-galactose + D-Glucose 1-phosphate. UDP-glucose + alpha-D-Galactose 1-phosphate <=> D-Glucose 1-phosphate + UDP-alpha-D-galactose (R00955, EC 2.7.7.12). Catalysed by UDPglucose--hexose-1-phosphate uridylyltransferase: GALT (105724560).
(4) UDP-alpha-D-galactose <=> UDP-glucose. UDP-glucose <=> UDP-alpha-D-galactose (R00291, EC 5.1.3.2). Catalysed by UDP-glucose 4-epimerase: GALE (105708433).

## Further reactions
- D-Galactose <=> Galactitol. D-Galactose + NADH + H+ <=> Galactitol + NAD+ (R01093, EC 1.1.1.21). Catalysed by aldehyde reductase: AKR1B10 (105726337), AKR1B1 (105726339).
- D-Tagatose 6-phosphate <=> D-Tagatose 1,6-bisphosphate. D-Tagatose 6-phosphate + ATP <=> D-Tagatose 1,6-bisphosphate + ADP (R03236, EC 2.7.1.11). Catalysed by 6-phosphofructokinase 1: 105709464, PFKL (105711768), PFKM (105721881), PFKP (105727206).
- D-Tagatose 6-phosphate <=> D-Tagatose 1,6-bisphosphate. CTP + D-Tagatose 6-phosphate <=> CDP + D-Tagatose 1,6-bisphosphate (R03237, EC 2.7.1.11). Catalysed by 6-phosphofructokinase 1: 105709464, PFKL, PFKM, PFKP.
- D-Tagatose 6-phosphate <=> D-Tagatose 1,6-bisphosphate. UTP + D-Tagatose 6-phosphate <=> UDP + D-Tagatose 1,6-bisphosphate (R03238, EC 2.7.1.11). Catalysed by 6-phosphofructokinase 1: 105709464, PFKL, PFKM, PFKP.
- D-Tagatose 6-phosphate <=> D-Tagatose 1,6-bisphosphate. ITP + D-Tagatose 6-phosphate <=> IDP + D-Tagatose 1,6-bisphosphate (R03239, EC 2.7.1.11). Catalysed by 6-phosphofructokinase 1: 105709464, PFKL, PFKM, PFKP.
- D-Galactose <=> Galactitol. D-Galactose + NADPH + H+ <=> Galactitol + NADP+ (R01095, EC 1.1.1.21). Catalysed by aldehyde reductase: AKR1B10, AKR1B1.
- UDP-alpha-D-galactose => Lactose. UDP-alpha-D-galactose + D-Glucose <=> UDP + Lactose (R00503, EC 2.4.1.22). Catalysed by alpha-lactalbumin: LALBA (105709525); beta-1,4-galactosyltransferase 1: B4GALT1 (105718772); beta-1,4-galactosyltransferase 2: B4GALT2 (105705071).
- Lactose => alpha-D-Glucose + D-Galactose. Lactose + H2O <=> alpha-D-Glucose + D-Galactose (R01678, EC 3.2.1.108, 3.2.1.23). Catalysed by lactase-phlorizin hydrolase: LCT (105734033); beta-galactosidase: GLB1 (105705551).
- alpha-D-Glucose <=> alpha-D-Glucose 6-phosphate. ATP + alpha-D-Glucose <=> ADP + alpha-D-Glucose 6-phosphate (R01786, EC 2.7.1.1, 2.7.1.2). Catalysed by hexokinase: HK3 (105707132), HK1 (105716673), HKDC1 (105716693), HK2 (105717137); glucokinase: GCK (105708075).
- alpha-D-Glucose 6-phosphate <=> alpha-D-Glucose. alpha-D-Glucose 6-phosphate + H2O <=> alpha-D-Glucose + Orthophosphate (R01788, EC 3.1.3.9). Catalysed by glucose-6-phosphatase: G6PC2 (105708857), G6PC3 (105711285), G6PC1 (105711386).
- alpha-D-Galactosyl-(1->3)-1D-myo-inositol <=> D-Galactose + myo-Inositol. alpha-D-Galactosyl-(1->3)-1D-myo-inositol + H2O <=> myo-Inositol + D-Galactose (R01194, EC 3.2.1.22). Catalysed by alpha-galactosidase: GLA (105707835).
- Raffinose => Sucrose. Raffinose + H2O <=> D-Galactose + Sucrose (R01103, EC 3.2.1.22). Catalysed by alpha-galactosidase: GLA.
- Sucrose => D-Glucose + D-Fructose. Sucrose + H2O <=> D-Fructose + D-Glucose (R00801, EC 3.2.1.10, 3.2.1.20, 3.2.1.48). Catalysed by sucrase-isomaltase: SI (105713612); maltase-glucoamylase: MGAM (105713652), MGAM2 (105713653); lysosomal alpha-glucosidase: GAA (105717501); neutral alpha-glucosidase C: 105710001.
- Melibiose => D-Galactose + D-Glucose. Melibiose + H2O <=> D-Galactose + D-Glucose (R01101, EC 3.2.1.22). Catalysed by alpha-galactosidase: GLA.
- Stachyose => D-Galactose + Raffinose. Stachyose + H2O <=> Raffinose + D-Galactose (R03634, EC 3.2.1.22). Catalysed by alpha-galactosidase: GLA.
- D-Gal alpha 1->6D-Gal alpha 1->6D-Glucose => Melibiose + D-Galactose. D-Gal alpha 1->6D-Gal alpha 1->6D-Glucose + H2O <=> D-Galactose + Melibiose (R05549, EC 3.2.1.22). Catalysed by alpha-galactosidase: GLA.
- D-Glucose 1-phosphate <=> UDP-glucose. UTP + D-Glucose 1-phosphate <=> Diphosphate + UDP-glucose (R00289, EC 2.7.7.9). Catalysed by UTP--glucose-1-phosphate uridylyltransferase: UGP2 (105734351).
- D-Glucose 1-phosphate <=> alpha-D-Glucose 6-phosphate (R00959, EC 5.4.2.2). Catalysed by phosphoglucomutase: PGM1 (105710268); phosphoglucomutase / phosphopentomutase: PGM2 (105732750).
- 3-beta-D-Galactosyl-sn-glycerol <=> Glycerol + D-Galactose. 3-beta-D-Galactosyl-sn-glycerol + H2O <=> D-Galactose + Glycerol (R01104, EC 3.2.1.22). Catalysed by alpha-galactosidase: GLA.
- Epimelibiose <=> D-Mannose + D-Galactose. Epimelibiose + H2O <=> D-Mannose + D-Galactose (R01329, EC 3.2.1.22). Catalysed by alpha-galactosidase: GLA.
- Melibiitol <=> D-Sorbitol + D-Galactose. Melibiitol + H2O <=> D-Sorbitol + D-Galactose (R02926, EC 3.2.1.22). Catalysed by alpha-galactosidase: GLA.

## Modules complete in this genome
- Galactose degradation, Leloir pathway, galactose => alpha-D-glucose-1P (M00632)
- UDP-Gal biosynthesis, Gal => UDP-Gal (M00554)
